Alanine, aspartate and glutamate metabolism - Aquabacterium olei
KEGG pathway aon00250
Organism: Aquabacterium olei (Prokaryotes > Bacteria > Betaproteobacteria > Aquabacterium)
Derived from the reference map by orthology, which does not show that the pathway is active here.
Class: Metabolism > Amino acid metabolism

[GABA (gamma-Aminobutyrate) shunt (module M00027, partly present)]
Step 1: L-Glutamate => 4-Aminobutanoate. Reaction R00261. No gene is listed for this step.
Step 2: 4-Aminobutanoate <=> Succinate semialdehyde. 4-Aminobutanoate + 2-Oxoglutarate <=> Succinate semialdehyde + L-Glutamate (R01648, EC 2.6.1.19). Catalysed by 4-aminobutyrate aminotransferase: gabT (DEH84_16530).
Step 3: Succinate semialdehyde => Succinate. Succinate semialdehyde + NAD+ + H2O <=> Succinate + NADH + H+ (R00713, EC 1.2.1.16). Catalysed by succinate-semialdehyde dehydrogenase / glutarate-semialdehyde dehydrogenase: DEH84_16535, DEH84_18565, DEH84_05945. Alternatively: Succinate semialdehyde + NADP+ + H2O <=> Succinate + NADPH + H+ (R00714, EC 1.2.1.16, 1.2.1.79). Catalysed by succinate-semialdehyde dehydrogenase / glutarate-semialdehyde dehydrogenase: DEH84_16535, DEH84_18565, DEH84_05945.

[Further reactions]
* L-Glutamate <=> Ammonia + 2-Oxoglutarate. L-Glutamate + NAD+ + H2O <=> 2-Oxoglutarate + Ammonia + NADH + H+ (R00243, EC 1.4.1.3). Catalysed by glutamate dehydrogenase (NAD(P)+): DEH84_12025, DEH84_16540, DEH84_13175.
* L-Glutamate <=> Ammonia + 2-Oxoglutarate. L-Glutamate + NADP+ + H2O <=> 2-Oxoglutarate + Ammonia + NADPH + H+ (R00248, EC 1.4.1.13, 1.4.1.3, 1.4.1.4). Catalysed by glutamate dehydrogenase (NAD(P)+): DEH84_12025, DEH84_16540, DEH84_13175; glutamate dehydrogenase (NADP+): DEH84_17620; glutamate synthase (NADPH) large chain: DEH84_03405; glutamate synthase (NADPH) small chain: gltD (DEH84_03410).
* L-Glutamine + 2-Oxoglutarate => L-Glutamate. 2 L-Glutamate + NADP+ <=> L-Glutamine + 2-Oxoglutarate + NADPH + H+ (R00114, EC 1.4.1.13). Catalysed by glutamate synthase (NADPH) large chain: DEH84_03405; glutamate synthase (NADPH) small chain: gltD.
* L-Glutamate => L-Glutamine. ATP + L-Glutamate + Ammonia <=> ADP + Orthophosphate + L-Glutamine (R00253, EC 6.3.1.2). Catalysed by glutamine synthetase: DEH84_16890, glnT (DEH84_18645), glnA (DEH84_10330).
* L-Glutamine => Ammonia + L-Glutamate. L-Glutamine + H2O <=> L-Glutamate + Ammonia (R00256, EC 3.5.1.38, 6.3.5.5). Catalysed by carbamoyl-phosphate synthase large subunit: carB (DEH84_09450); carbamoyl-phosphate synthase small subunit: DEH84_09455; glutamin-(asparagin-)ase: DEH84_13150.
* L-Glutamine => Carbamoyl phosphate. 2 ATP + L-Glutamine + HCO3- + H2O <=> 2 ADP + Orthophosphate + L-Glutamate + Carbamoyl phosphate (R00575, EC 6.3.5.5). Catalysed by carbamoyl-phosphate synthase large subunit: carB; carbamoyl-phosphate synthase small subunit: DEH84_09455.
* L-Glutamine => D-Glucosamine 6-phosphate. L-Glutamine + D-Fructose 6-phosphate <=> L-Glutamate + D-Glucosamine 6-phosphate (R00768, EC 2.6.1.16). Catalysed by glutamine---fructose-6-phosphate transaminase (isomerizing): glmS (DEH84_02590).
* L-Glutamine => 5-Phosphoribosylamine. 5-Phosphoribosylamine + Diphosphate + L-Glutamate <=> L-Glutamine + 5-Phospho-alpha-D-ribose 1-diphosphate + H2O (R01072, EC 2.4.2.14). Catalysed by amidophosphoribosyltransferase: DEH84_12170.
* (S)-1-Pyrroline-5-carboxylate <=> L-Glutamate. (S)-1-Pyrroline-5-carboxylate + NAD+ + 2 H2O <=> L-Glutamate + NADH + H+ (R00707, EC 1.2.1.88). Catalysed by RHH-type transcriptional regulator, proline utilization regulon repressor / proline dehydrogenase / delta 1-pyrroline-5-carboxylate dehydrogenase: putA (DEH84_11675).
* (S)-1-Pyrroline-5-carboxylate <=> L-Glutamate. (S)-1-Pyrroline-5-carboxylate + NADP+ + 2 H2O <=> L-Glutamate + NADPH + H+ (R00708, EC 1.2.1.88). Catalysed by RHH-type transcriptional regulator, proline utilization regulon repressor / proline dehydrogenase / delta 1-pyrroline-5-carboxylate dehydrogenase: putA.
* L-Alanine <=> Pyruvate. L-Alanine + 2-Oxoglutarate <=> Pyruvate + L-Glutamate (R00258, EC 2.6.1.2). Catalysed by alanine-synthesizing transaminase: DEH84_11400.
* L-Aspartate => Oxaloacetate. L-Aspartate + H2O + Oxygen <=> Oxaloacetate + Ammonia + Hydrogen peroxide (R00357, EC 1.4.3.16). Catalysed by L-aspartate oxidase: DEH84_10580.
* L-Asparagine => L-Aspartate. L-Asparagine + H2O <=> L-Aspartate + Ammonia (R00485, EC 3.5.1.1, 3.5.1.38). Catalysed by L-asparaginase: DEH84_11590; glutamin-(asparagin-)ase: DEH84_13150.
* L-Aspartate => N6-(1,2-Dicarboxyethyl)-AMP. GTP + IMP + L-Aspartate <=> GDP + Orthophosphate + N6-(1,2-Dicarboxyethyl)-AMP (R01135, EC 6.3.4.4). Catalysed by adenylosuccinate synthase: DEH84_07720.
* N6-(1,2-Dicarboxyethyl)-AMP => Fumarate. N6-(1,2-Dicarboxyethyl)-AMP <=> Fumarate + AMP (R01083, EC 4.3.2.2). Catalysed by adenylosuccinate lyase: DEH84_02305.
* L-Aspartate => N-Carbamoyl-L-aspartate. Carbamoyl phosphate + L-Aspartate <=> Orthophosphate + N-Carbamoyl-L-aspartate (R01397, EC 2.1.3.2). Catalysed by aspartate carbamoyltransferase catalytic subunit: pyrB (DEH84_12845).
* L-Aspartate => N-(L-Arginino)succinate. ATP + L-Citrulline + L-Aspartate <=> AMP + Diphosphate + N-(L-Arginino)succinate (R01954, EC 6.3.4.5). Catalysed by argininosuccinate synthase: DEH84_13210.
* N-(L-Arginino)succinate => Fumarate. N-(L-Arginino)succinate <=> Fumarate + L-Arginine (R01086, EC 4.3.2.1). Catalysed by argininosuccinate lyase: argH (DEH84_03345).
